Path2Models BMID000000140310: Reactions with no subsystem (part 1 of 6)
Organism: Herpetosiphon aurantiacus (strain ATCC 23779 / DSM 785)
763 reactions and 608 genes.

1. Cystathionine L-homocysteine-lyase (deaminating), EC 4.4.1.8
   H2O + cystathionine <-> homocysteine zwitterion + NH4(+) + pyruvate  (intracellular)
   Genes: Haur_2804

2. MNXR2930_i, EC 2.1.1.10
   H(+) + 2 L-methionine zwitterion <-> S-methyl-L-methionine zwitterion + homocysteine zwitterion  (intracellular)
   Genes: MetaCyc_GHYA_3671_MONOMER

3. MNXR20390_i, EC 2.1.2.10
   a [glycine-cleavage complex H protein] N6-aminomethyldihydrolipoyl-L-lysine + (6S)-5,6,7,8-tetrahydrofolate <-> a [glycine-cleavage complex H protein] N6-dihydrolipoyl-L-lysine + NH4(+) + (6R)-5,10-methylenetetrahydrofolate  (intracellular)
   Genes: MetaCyc_GHYA_2899_MONOMER

4. MNXR23378_i, EC 1.8.1.4
   H(+) + NADH(2-) + a [glycine-cleavage complex H protein] N6-lipoyl-L-lysine <-> a [glycine-cleavage complex H protein] N6-dihydrolipoyl-L-lysine + NAD(+)  (intracellular)
   Genes: MetaCyc_GHYA_4568_MONOMER

5. 2-Propyn-1-al:NAD+ oxidoreductase, EC 1.2.1.3
   H2O + prop-2-ynal + NAD(+) <-> 2 H(+) + NADH(2-) + propynoate  (intracellular)
   Genes: Haur_1159 or Haur_2524 or Haur_3788 or Haur_3794 or Haur_3867

6. pyruvate:NAD+ 2-oxidoreductase (CoA-acetylating), EC 1.2.1.-, 1.2.1.51, 1.2.4.1, 1.8.1.4, 2.3.1.12
   CoA + pyruvate + NAD(+) <-> NADH(2-) + CO(2) + acetyl-CoA(4-)  (intracellular)
   Genes: Haur_4513 or Haur_4634 or Haur_4635 or Haur_4636 or MetaCyc_GHYA_4568_MONOMER

7. Acetyl-CoA:carbon-dioxide ligase (ADP-forming), EC 6.4.1.2
   acetyl-CoA(4-) + Carboxybiotin-carboxyl-carrier protein <-> malonyl-CoA(5-) + Holo-[carboxylase]  (intracellular)
   Genes: Haur_0749 or Haur_3537 or Haur_3538 or Haur_4727 or Haur_4207

8. biotin-carboxyl-carrier-protein:carbon-dioxide ligase (ADP-forming), EC 6.3.4.14
   ATP + bicarbonate + Holo-[carboxylase] <-> Carboxybiotin-carboxyl-carrier protein + ADP + phosphate  (intracellular)
   Genes: Haur_0749 or Haur_4207 or Haur_3537 or Haur_3538 or Haur_4727

9. MNXR19386_i, EC 2.3.1.180
   CoA + CO(2) + an acetoacetyl-[acp] <-> acetyl-CoA(4-) + a malonyl-[acp]  (intracellular)
   Genes: MetaCyc_GHYA_21_MONOMER

10. MNXR37884_i, EC 2.3.1.41
   CO(2) + a 3-oxo-myristoyl-[acp] + holo-[acyl-carrier protein] <-> a dodecanoyl-[acp] + a malonyl-[acp]  (intracellular)
   Genes: MetaCyc_GHYA_375_MONOMER or MetaCyc_GHYA_756_MONOMER

11. MNXR37881_i, EC 2.3.1.41
   CO(2) + a 3-oxo-octanoyl-[acp] + holo-[acyl-carrier protein] <-> a malonyl-[acp] + a hexanoyl-[acp]  (intracellular)
   Genes: MetaCyc_GHYA_375_MONOMER or MetaCyc_GHYA_756_MONOMER

12. MNXR37931_i
   a cis-Δ3-decenoyl-[acp] + a malonyl-[acp] <-> a 3-oxo-cis-Δ5-dodecenoyl-[acp] + CO(2) + holo-[acyl-carrier protein]  (intracellular)
   Genes: MetaCyc_GHYA_21_MONOMER

13. MNXR24130_i, EC 1.1.1.100
   H(+) + a 3-oxo-cis-Δ5-dodecenoyl-[acp] + NADPH <-> a 3R-hydroxy cis Δ5-dodecenoyl-[acp] + NADP(+)  (intracellular)
   Genes: MetaCyc_GHYA_760_MONOMER

14. MNXR24131_i, EC 4.2.1.59
   a trans-Δ3-cis-Δ5-dodecenoyl-[acp] + H2O <-> a 3R-hydroxy cis Δ5-dodecenoyl-[acp]  (intracellular)
   Genes: MetaCyc_GHYA_2372_MONOMER

15. MNXR20512_i, EC 1.2.1.50
   H(+) + acyl-CoA + NADPH <-> CoA + NADP(+) + long-chain aldehydes  (intracellular)
   Genes: MetaCyc_GHYA_4666_MONOMER

16. MNXR62155_i, EC 1.2.1.50
   H(+) + acyl-CoA + NADPH <-> CoA + NADP(+) + a very-long-chain aldehyde  (intracellular)
   Genes: MetaCyc_GHYA_4666_MONOMER

17. MNXR3146_i, EC 1.1.1.86
   H(+) + (S)-2-hydroxy-2-ethyl-3-oxobutanoate + NADPH <-> (2R,3R)-2,3-dihydroxy-3-methylpentanoate + NADP(+)  (intracellular)
   Genes: MetaCyc_GHYA_4502_MONOMER

18. primary_alcohol:NADP+ oxidoreductase, EC 1.1.1.2, 1.1.1.71
   H(+) + aldehyde + NADPH <-> NADP(+) + a primary alcohol  (intracellular)
   Genes: MetaCyc_GHYA_341_MONOMER or MetaCyc_GHYA_726_MONOMER or MetaCyc_GHYA_1525_MONOMER or MetaCyc_GHYA_1526_MONOMER or MetaCyc_GHYA_1553_MONOMER or MetaCyc_GHYA_1753_MONOMER or MetaCyc_GHYA_2911_MONOMER or MetaCyc_GHYA_2983_MONOMER or MetaCyc_GHYA_3936_MONOMER or MetaCyc_GHYA_3947_MONOMER

19. MNXR37387_i, EC 1.1.2.8
   a primary alcohol + 2 an oxidized cytochrome c550 <-> aldehyde + 2 a reduced cytochrome c550  (intracellular)
   Genes: MetaCyc_GHYA_341_MONOMER or MetaCyc_GHYA_726_MONOMER or MetaCyc_GHYA_1525_MONOMER or MetaCyc_GHYA_1526_MONOMER or MetaCyc_GHYA_1553_MONOMER or MetaCyc_GHYA_1753_MONOMER or MetaCyc_GHYA_2911_MONOMER or MetaCyc_GHYA_2983_MONOMER or MetaCyc_GHYA_3936_MONOMER or MetaCyc_GHYA_3947_MONOMER

20. alcohol:azurin oxidoreductase, EC 1.1.9.1
   a primary alcohol + an oxidized azurin <-> aldehyde + a reduced azurin  (intracellular)
   Genes: MetaCyc_GHYA_341_MONOMER or MetaCyc_GHYA_726_MONOMER or MetaCyc_GHYA_1525_MONOMER or MetaCyc_GHYA_1526_MONOMER or MetaCyc_GHYA_1553_MONOMER or MetaCyc_GHYA_1753_MONOMER or MetaCyc_GHYA_2911_MONOMER or MetaCyc_GHYA_2983_MONOMER or MetaCyc_GHYA_3936_MONOMER or MetaCyc_GHYA_3947_MONOMER

21. MNXR37386_i, EC 1.1.2.7
   2 an oxidized cytochrome cL + a primary alcohol <-> 2 a reduced cytochrome cL + aldehyde  (intracellular)
   Genes: MetaCyc_GHYA_341_MONOMER or MetaCyc_GHYA_726_MONOMER or MetaCyc_GHYA_1525_MONOMER or MetaCyc_GHYA_1526_MONOMER or MetaCyc_GHYA_1553_MONOMER or MetaCyc_GHYA_1753_MONOMER or MetaCyc_GHYA_2911_MONOMER or MetaCyc_GHYA_2983_MONOMER or MetaCyc_GHYA_3936_MONOMER or MetaCyc_GHYA_3947_MONOMER

22. aldehyde:NADP+ oxidoreductase, EC 1.2.1.4, 1.2.1.5
   H2O + aldehyde + NADP(+) <-> 2 H(+) + NADPH + fatty acid anion  (intracellular)
   Genes: MetaCyc_GHYA_1181_MONOMER or MetaCyc_GHYA_2532_MONOMER or MetaCyc_GHYA_2552_MONOMER or MetaCyc_GHYA_3830_MONOMER or MetaCyc_GHYA_3836_MONOMER or MetaCyc_GHYA_3909_MONOMER

23. Acid:protein ligase (AMP-forming), EC 6.2.1.19
   ATP + fatty acid anion + protein polypeptide chain <-> diphosphate(3-) + AMP + an acyl-protein thioester  (intracellular)
   Genes: MetaCyc_GHYA_808_MONOMER

24. MNXR63945_i, EC 3.1.7.2
   H(+) + diphosphate(3-) + GTP <-> H(+) + guanosine 3'-diphosphate 5'-triphosphate + H2O  (intracellular)
   Genes: MetaCyc_GHYA_4530_MONOMER

25. MNXR63708_i, EC 2.5.1.74
   H(+) + all-trans-Heptaprenyl diphosphate + 1,4-dihydroxy-2-naphthoate <-> diphosphate(3-) + CO(2) + demethylmenaquinol-7  (intracellular)

26. MNXR62488_i, EC 2.1.1.163
   H(+) + menaquinol-7 + S-adenosyl-L-homocysteine <-> S-adenosyl-L-methionine + demethylmenaquinol-7  (intracellular)
   Genes: MetaCyc_GHYA_5150_MONOMER

27. MNXR57541_i, EC 2.1.1.221
   H(+) + S-adenosyl-L-homocysteine + N1-methylguanine9 in tRNA <-> guanine9 in tRNA + S-adenosyl-L-methionine  (intracellular)
   Genes: MetaCyc_GHYA_3014_MONOMER

28. MNXR57540_i, EC 2.1.1.228
   H(+) + S-adenosyl-L-homocysteine + N1-methylguanine37 in tRNA <-> guanine37 in tRNA + S-adenosyl-L-methionine  (intracellular)
   Genes: MetaCyc_GHYA_3014_MONOMER

29. MNXR23773_i, EC 2.1.1.163
   H(+) + menaquinol-10 + S-adenosyl-L-homocysteine <-> S-adenosyl-L-methionine + demethylmenaquinol-10  (intracellular)
   Genes: MetaCyc_GHYA_5150_MONOMER

30. MNXR23702_i, EC 2.1.1.163
   H(+) + menaquinol-9 + S-adenosyl-L-homocysteine <-> S-adenosyl-L-methionine + demethylmenaquinol-9  (intracellular)
   Genes: MetaCyc_GHYA_5150_MONOMER

31. MNXR23774_i, EC 2.1.1.163
   H(+) + menaquinol-11 + S-adenosyl-L-homocysteine <-> S-adenosyl-L-methionine + demethylmenaquinol-11  (intracellular)
   Genes: MetaCyc_GHYA_5150_MONOMER

32. MNXR52141_i, EC 2.1.1.-, 2.1.1.163
   S-adenosyl-L-homocysteine + a menaquinone <-> a demethylmenaquinone + S-adenosyl-L-methionine  (intracellular)
   Genes: MetaCyc_GHYA_5150_MONOMER

33. MNXR23778_i, EC 2.1.1.163
   H(+) + menaquinol-13 + S-adenosyl-L-homocysteine <-> S-adenosyl-L-methionine + demethylmenaquinol-13  (intracellular)
   Genes: MetaCyc_GHYA_5150_MONOMER

34. MNXR23775_i, EC 2.1.1.163
   H(+) + menaquinol-12 + S-adenosyl-L-homocysteine <-> S-adenosyl-L-methionine + demethylmenaquinol-12  (intracellular)
   Genes: MetaCyc_GHYA_5150_MONOMER

35. MNXR23690_i, EC 2.1.1.163
   H(+) + menaquinone-7 + S-adenosyl-L-homocysteine <-> demethylmenaquinone-7 + S-adenosyl-L-methionine  (intracellular)

36. MNXR23710_i, EC 2.1.1.163
   H(+) + S-adenosyl-L-homocysteine + menaquinol-6 <-> S-adenosyl-L-methionine + demethylmenaquinol-6  (intracellular)
   Genes: MetaCyc_GHYA_5150_MONOMER

37. MNXR61903_i, EC 2.1.1.80
   S-adenosyl-L-methionine + peptidyl-glutamate <-> a protein-L-glutamate--O5-methyl-ester + S-adenosyl-L-homocysteine  (intracellular)
   Genes: MetaCyc_GHYA_740_MONOMER

38. MNXR62022_i, EC 3.1.1.61
   methanol + peptidyl-glutamate <-> a protein-L-glutamate--O5-methyl-ester + H2O  (intracellular)
   Genes: MetaCyc_GHYA_739_MONOMER

39. MNXR49860_i, EC 2.8.1.-
   H(+) + S-adenosyl-L-homocysteine + 5'-deoxyadenosine + L-methionine zwitterion + an unsulfurated sulfur acceptor + 2-methylthio-N-6-isopentyl adenosine-37 tRNA <-> 2 S-adenosyl-L-methionine + N-6-isopentyl adenosine-37 tRNA + S-sulfanyl-[acceptor]  (intracellular)
   Genes: MetaCyc_GHYA_1064_MONOMER

40. MNXR49618_i
   an L-cysteine desulfurase + S-sulfanyl-[acceptor] <-> an [L-cysteine desulfurase]-S-sulfanyl-L-cysteine + a sulfur acceptor  (intracellular)
   Genes: MetaCyc_GHYA_1477_MONOMER

41. MNXR22178_i, EC 2.8.1.11
   a carboxy-adenylated small subunit of molybdopterin synthase + an [L-cysteine desulfurase]-S-sulfanyl-L-cysteine <-> a thiocarboxylated small subunit of molybdopterin synthase + AMP + an L-cysteine desulfurase  (intracellular)

42. MNXR63500_i, EC 2.8.1.12
   2 a small subunit of molybdopterin synthase + molybdopterin(3-) <-> 2 a thiocarboxylated small subunit of molybdopterin synthase + precursor Z + H2O  (intracellular)
   Genes: MetaCyc_GHYA_163_MONOMER

43. MNXR9544_i, EC 4.1.99.18
   diphosphate(3-) + precursor Z <-> GTP  (intracellular)
   Genes: MetaCyc_GHYA_330_MONOMER

44. MNXR24160_i, EC 2.8.1.7
   L-cysteine zwitterion + an L-cysteine desulfurase <-> L-alanine zwitterion + an [L-cysteine desulfurase]-S-sulfanyl-L-cysteine  (intracellular)
   Genes: MetaCyc_GHYA_1477_MONOMER

45. MNXR62633_i, EC 2.8.1.7
   H(+) + L-cysteine zwitterion + a sulfur acceptor <-> L-alanine zwitterion + S-sulfanyl-[acceptor]  (intracellular)
   Genes: MetaCyc_GHYA_1477_MONOMER

46. MNXR49832_i, EC 2.8.1.7
   L-cysteine zwitterion + a [ThiI sulfur-carrier protein]-L-cysteine <-> a [ThiI sulfur-carrier protein]-S-sulfanylcysteine + L-alanine zwitterion  (intracellular)
   Genes: MetaCyc_GHYA_1477_MONOMER

47. MNXR24016_i
   a ThiI sulfur-carrier protein + AMP + a thiocarboxy-adenylated-[ThiS-Protein] <-> a [ThiI sulfur-carrier protein]-S-sulfanylcysteine + a carboxy-adenylated-[ThiS sulfur-carrier protein]  (intracellular)

48. MNXR24017_i, EC 2.7.7.73
   diphosphate(3-) + a carboxy-adenylated-[ThiS sulfur-carrier protein] <-> a ThiS sulfur-carrier protein + ATP  (intracellular)

49. MNXR24802_i, EC 2.8.1.10
   2-iminoacetate + 1-deoxy-D-xylulose 5-phosphate(2-) + a thiocarboxy-adenylated-[ThiS-Protein] <-> a ThiS sulfur-carrier protein + 2 H2O + (R,Z)- 2-(2-carboxy-4-methylthiazol-5(2H)-ylidene)ethyl phosphate  (intracellular)

50. MNXR62641_i, EC 2.5.1.3
   2 H(+) + 2-Methyl-4-amino-5-hydroxymethylpyrimidine diphosphate + (R,Z)- 2-(2-carboxy-4-methylthiazol-5(2H)-ylidene)ethyl phosphate <-> diphosphate(3-) + CO(2) + thiamine(1+) monophosphate(2-)  (intracellular)
   Genes: MetaCyc_GHYA_2471_MONOMER

51. 3-methyl-2-oxobutanoate:[dihydrolipoyllysine-residue (2-methylpropanoyl)transferase] lipoyllysine 2-oxidoreductase (decarboxylating, acceptor-2-methylpropanoylating), EC 1.2.4.4
   H(+) + 3-methyl-2-oxobutanoate + Enzyme N6-(lipoyl)lysine <-> CO(2) + [Dihydrolipoyllysine-residue (2-methylpropanoyl)transferase] S-(2-methylpropanoyl)dihydrolipoyllysine  (intracellular)
   Genes: Haur_2591 or Haur_2592

52. (S)-3-Methyl-2-oxopentanoate:[dihydrolipoyllysine-residue (2-methylpropanoyl)transferase] lipoyllysine 2-oxidoreductase (decarboxylating, acceptor-2-methylpropanoylating), EC 1.2.4.4
   H(+) + (S)-3-methyl-2-oxovalerate + Enzyme N6-(lipoyl)lysine <-> CO(2) + [Dihydrolipoyllysine-residue (2-methylpropanoyl)transferase] S-(2-methylbutanoyl)dihydrolipoyllysine  (intracellular)
   Genes: Haur_2591 or Haur_2592

53. 4-methyl-2-oxopentanoate:[dihydrolipoyllysine-residue (2-methylpropanoyl)transferase] lipoyllysine 2-oxidoreductase (decarboxylating, acceptor-2-methylpropanoylating), EC 1.2.4.4
   H(+) + 4-methyl-2-oxopentanoate + Enzyme N6-(lipoyl)lysine <-> CO(2) + [Dihydrolipoyllysine-residue (2-methylpropanoyl)transferase] S-(3-methylbutanoyl)dihydrolipoyllysine  (intracellular)
   Genes: Haur_2591 or Haur_2592

54. 2-Oxoglutarate dehydrogenase complex, EC 1.2.1.52, 1.2.4.2, 1.8.1.4, 2.3.1.61
   CoA + 2-oxoglutarate + NAD(+) <-> NADH(2-) + CO(2) + succinyl-CoA(5-)  (intracellular)
   Genes: Haur_0037 or Haur_0038 or Haur_2593 or Haur_4513

55. 2-oxoglutarate:[dihydrolipoyllysine-residue succinyltransferase]-lipoyllysine 2-oxidoreductase (decarboxylating, acceptor-succinylating), EC 1.2.4.2
   2 H(+) + 2-oxoglutarate + Enzyme N6-(lipoyl)lysine <-> CO(2) + [Dihydrolipoyllysine-residue succinyltransferase] S-succinyldihydrolipoyllysine  (intracellular)
   Genes: Haur_0037 or Haur_0038 or Haur_2593 or Haur_4513

56. (1R,2S)-1-hydroxybutane-1,2,4-tricarboxylate:NAD+ oxidoreductase (decarboxylating), EC 1.1.1.87
   H(+) + oxalo-glutarate <-> CO(2) + 2-oxoadipate(2-)  (intracellular)
   Genes: Haur_3304

57. RXN-13158.c, EC 1.1.1.85
   NAD(+) + (2R,3S)-3-isopropylmalate(2-) <-> NADH(2-) + CO(2) + 4-methyl-2-oxopentanoate  (intracellular)
   Genes: Haur_4439 or MetaCyc_GHYA_3341_MONOMER or MetaCyc_GHYA_4494_MONOMER

58. MNXR61998_i, EC 1.2.4.4
   H(+) + 4-methyl-2-oxopentanoate + an [apo BCAA dehydrogenase E2 protein] N6-lipoyl-L-lysine <-> a [apo BCAA dehydrogenase E2 protein] N6-S-[3-methylbutanoyl]dihydrolipoyl-L-lysine + CO(2)  (intracellular)
   Genes: MetaCyc_GHYA_2619_MONOMER

59. MNXR63796_i, EC 2.3.1.41
   H(+) + a dodecanoyl-[acp] + malonyl-CoA <-> CoA + CO(2) + a 3-oxo-myristoyl-[acp]  (intracellular)
   Genes: MetaCyc_GHYA_880_MONOMER or MetaCyc_GHYA_1611_MONOMER or MetaCyc_GHYA_1889_MONOMER or MetaCyc_GHYA_1902_MONOMER or MetaCyc_GHYA_2398_MONOMER or MetaCyc_GHYA_2440_MONOMER or MetaCyc_GHYA_2444_MONOMER or MetaCyc_GHYA_4001_MONOMER or MetaCyc_GHYA_4002_MONOMER or MetaCyc_GHYA_4003_MONOMER or MetaCyc_GHYA_4004_MONOMER or MetaCyc_GHYA_4005_MONOMER or MetaCyc_GHYA_4006_MONOMER or MetaCyc_GHYA_4007_MONOMER or MetaCyc_GHYA_4008_MONOMER or MetaCyc_GHYA_4009_MONOMER or MetaCyc_GHYA_4972_MONOMER or MetaCyc_GHYA_375_MONOMER or MetaCyc_GHYA_756_MONOMER

60. MNXR23878_i, EC 1.1.1.100
   H(+) + NADPH + a 3-oxo-myristoyl-[acp] <-> NADP(+) + an (3R)-3-hydroxymyristoyl-[acp]  (intracellular)
   Genes: MetaCyc_GHYA_760_MONOMER

61. MNXR23879_i, EC 4.2.1.59
   H2O + a trans tetradec-2-enoyl-[acp] <-> an (3R)-3-hydroxymyristoyl-[acp]  (intracellular)

62. MNXR24381_i, EC 1.3.1.-
   a (1'-hydroxy-3',5'-dioxo-2'-(3''-oxobutanoyl)cyclohexyl)-3,5-dioxohexanethioate-[PKS-acp] + NADPH <-> a (1',5'-dihydroxy-3'-oxo-2'-(3''-oxobutanoyl)cyclohexyl)-3,5-dioxohexanethioate-[PKS-acp] + NADP(+)  (intracellular)
   Genes: MetaCyc_GHYA_344_MONOMER or MetaCyc_GHYA_452_MONOMER or MetaCyc_GHYA_1194_MONOMER or MetaCyc_GHYA_1707_MONOMER or MetaCyc_GHYA_1711_MONOMER or MetaCyc_GHYA_1825_MONOMER or MetaCyc_GHYA_2460_MONOMER or MetaCyc_GHYA_2879_MONOMER or MetaCyc_GHYA_4266_MONOMER or MetaCyc_GHYA_4517_MONOMER or MetaCyc_GHYA_4641_MONOMER

63. RXN0-7021
   2-dehydro-L-idonate + NADPH + H(+) <-> L-idonate + NADP(+)  (intracellular)
   Genes: MetaCyc_GHYA_1104_MONOMER

64. RXN0-7020
   2,5-didehydro-D-gluconate + NADPH + H(+) <-> 2-dehydro-L-idonate + NADP(+)  (intracellular)
   Genes: MetaCyc_GHYA_364_MONOMER

65. 5-dehydro-D-gluconate:NADP+ 2-oxidoreductase, EC 1.1.1.-, 1.1.1.215
   H(+) + NADPH + 2,5-didehydro-D-gluconate <-> NADP(+) + 5-dehydro-D-gluconate  (intracellular)
   Genes: MetaCyc_GHYA_1104_MONOMER

66. MNXR63284_i, EC 1.1.1.36
   H(+) + NADPH + acetoacetyl-CoA <-> (R)-3-hydroxybutanoyl-CoA(4-) + NADP(+)  (intracellular)
   Genes: MetaCyc_GHYA_760_MONOMER

67. MNXR63963_i, EC 1.16.1.9
   H(+) + 2 ferric (2,3-dihydroxybenzoylserine)3 + NADPH <-> 2 Fe(2+) + NADP(+) + 2 (2,3-dihydroxybenzoylserine)3  (intracellular)
   Genes: MetaCyc_GHYA_2163_MONOMER

68. Fe2+:NAD+ oxidoreductase, EC 1.16.1.2, 1.16.1.7
   H(+) + 2 Fe(2+) + NAD(+) <-> NADH(2-) + 2 Fe(3+)  (intracellular)
   Genes: MetaCyc_GHYA_2163_MONOMER

69. MNXR22215_i
   2 Fe(2+) + 2 dioxygen <-> 2 Fe(3+) + 2 superoxide  (intracellular)

70. MNXR62621_i
   H(+) + Fe(2+) + hydrogen peroxide <-> Fe(3+) + H2O + hydroxyl  (intracellular)

71. MNXR62372_i
   H(+) + 8-oxo-dGTP <-> dGTP(3-) + hydroxyl  (intracellular)

72. MNXR62371_i
   H(+) + 8-oxo-GTP <-> GTP + hydroxyl  (intracellular)

73. MNXR24366_i
   H2O + dGTP(3-) + an oxidized flavodoxin <-> a reduced flavodoxin + GTP  (intracellular)

74. MNXR20356_i, EC 1.18.1.2
   H(+) + an oxidized flavodoxin + NADPH <-> a reduced flavodoxin + NADP(+)  (intracellular)
   Genes: MetaCyc_GHYA_3302_MONOMER

75. MNXR24363_i
   H2O + dCTP(3-) + an oxidized flavodoxin <-> a reduced flavodoxin + CTP(3-)  (intracellular)

76. MNXR24364_i
   H2O + an oxidized flavodoxin + dUTP(3-) <-> UTP (3-) + a reduced flavodoxin  (intracellular)

77. MNXR24365_i
   H2O + dATP + an oxidized flavodoxin <-> ATP + a reduced flavodoxin  (intracellular)

78. MNXR63954_i, EC 1.16.1.9
   H(+) + 2 iron chelate + NADPH <-> 2 Fe(2+) + NADP(+) + 2 a siderophore  (intracellular)
   Genes: MetaCyc_GHYA_2163_MONOMER

79. RXN-14023
   glycolaldehyde + H(+) + NADPH <-> ethylene glycol + NADP(+)  (intracellular)
   Genes: MetaCyc_GHYA_1181_MONOMER or MetaCyc_GHYA_2532_MONOMER or MetaCyc_GHYA_2552_MONOMER or MetaCyc_GHYA_3830_MONOMER or MetaCyc_GHYA_3836_MONOMER or MetaCyc_GHYA_3909_MONOMER

80. MNXR62516_i, EC 1.2.1.-
   H(+) + H(+) + apo-4'-lycopenoate + NADPH <-> apo-4'-lycopenal + H2O + NADP(+)  (intracellular)
   Genes: MetaCyc_GHYA_1181_MONOMER or MetaCyc_GHYA_2532_MONOMER or MetaCyc_GHYA_2552_MONOMER or MetaCyc_GHYA_3830_MONOMER or MetaCyc_GHYA_3836_MONOMER or MetaCyc_GHYA_3909_MONOMER

81. Ferredoxin:NADP+ oxidoreductase, EC 1.18.1.2
   H(+) + 2 reduced ferredoxin + NADP(+) <-> 2 oxidized ferredoxin + NADPH  (intracellular)
   Genes: MetaCyc_GHYA_3302_MONOMER

82. L-glutamate:ferredoxin oxidoreductase (deaminating), EC 1.4.7.1
   3 H(+) + NH4(+) + 2 reduced ferredoxin + 2-oxoglutarate <-> 2 oxidized ferredoxin + H2O + L-glutamate  (intracellular)
   Genes: MetaCyc_GHYA_4531_MONOMER

83. aldehyde:ferredoxin oxidoreductase, EC 1.2.7.5
   3 H(+) + 2 reduced ferredoxin + fatty acid anion <-> 2 oxidized ferredoxin + H2O + aldehyde  (intracellular)
   Genes: MetaCyc_GHYA_3629_MONOMER

84. Alkanal,reduced-FMN:oxygen oxidoreductase (1-hydroxylating, luminescing), EC 1.14.14.3
   2 H(+) + H2O + hnu + flavin mononucleotide + fatty acid anion <-> FMNH2 + aldehyde + dioxygen  (intracellular)
   Genes: MetaCyc_GHYA_2542_MONOMER

85. RCH2NH2:oxygen oxidoreductase(deaminating)(flavin-containing), EC 1.4.3.10, 1.4.3.12, 1.4.3.21, 1.4.3.22, 1.4.3.4, 1.4.3.5, 1.4.3.8
   H2O + dioxygen + an alkylamine <-> H(+) + NH4(+) + hydrogen peroxide + aldehyde  (intracellular)
   Genes: MetaCyc_GHYA_1342_MONOMER or MetaCyc_GHYA_1370_MONOMER

86. pyridoxal 5'-phosphate synthase (glutamine hydrolyzing), EC 4.3.3.6
   H(+) + pyridoxal 5'-phosphate + 4 H2O + phosphate <-> NH4(+) + D-glyceraldehyde 3-phosphate + D-ribose 5-phosphate  (intracellular)
   Genes: MetaCyc_GHYA_3850_MONOMER

87. pyridoxal 5'-phosphate synthase (glutamine hydrolyzing), EC 4.3.3.6
   H(+) + pyridoxal 5'-phosphate + 3 H2O + L-glutamate + phosphate <-> L-glutamine zwitterion + D-glyceraldehyde 3-phosphate + D-ribose 5-phosphate  (intracellular)
   Genes: MetaCyc_GHYA_3850_MONOMER

88. MNXR36807_i, EC 2.6.1.50
   1-ammonio-1-deoxy-scyllo-inositol + 2-oxoglutaramate <-> L-glutamine zwitterion + 2D-2,3,5/4,6-pentahydroxycyclohexanone  (intracellular)
   Genes: MetaCyc_GHYA_721_MONOMER

89. MNXR63000_i
   H(+) + CoA + H2O + N-acetylglutaminylglutamine <-> acetyl-CoA(4-) + 2 L-glutamine zwitterion  (intracellular)

90. MNXR22522_i
   2 H2O + acetyl-CoA(4-) <-> 5 H(+) + CoA + glyoxylate  (intracellular)

91. MNXR3074_i, EC 4.1.3.1
   D-threo-isocitrate(3-) <-> succinate(2-) + glyoxylate  (intracellular)
   Genes: MetaCyc_GHYA_1034_MONOMER

92. sarcosine:oxygen oxidoreductase (deaminating), EC 1.4.3.19
   H2O + sarcosine + dioxygen <-> hydrogen peroxide + methylammonium + glyoxylate  (intracellular)
   Genes: MetaCyc_GHYA_2529_MONOMER

93. MNXR62931_i, EC 1.4.3.19
   H(+) + 2-iminoacetate + H2O <-> NH4(+) + glyoxylate  (intracellular)

94. R07641, EC 6.3.4.16, 6.3.5.5
   2 H(+) + carbamoyl phosphate(2-) + 2 ADP + phosphate <-> NH4(+) + 2 ATP + bicarbonate  (intracellular)
   Genes: MetaCyc_GHYA_60_MONOMER or MetaCyc_GHYA_2656_MONOMER or MetaCyc_GHYA_4289_MONOMER

95. MNXR61852_i, EC 6.4.1.2
   H(+) + ADP + phosphate + malonyl-CoA <-> acetyl-CoA(4-) + ATP + bicarbonate  (intracellular)
   Genes: MetaCyc_GHYA_761_MONOMER or MetaCyc_GHYA_4254_MONOMER or MetaCyc_GHYA_4785_MONOMER or MetaCyc_GHYA_3575_MONOMER

96. MNXR62080_i, EC 6.4.1.3
   H(+) + ADP + phosphate + (S)-methylmalonyl-CoA <-> ATP + bicarbonate + propanoyl-CoA  (intracellular)
   Genes: MetaCyc_GHYA_958_MONOMER or MetaCyc_GHYA_3502_MONOMER

97. MNXR6776_i, EC 4.1.1.31
   oxaloacetate + phosphate <-> bicarbonate + phosphoenolpyruvate  (intracellular)
   Genes: MetaCyc_GHYA_821_MONOMER or MetaCyc_GHYA_4284_MONOMER

98. MNXR20175_i, EC 6.3.4.14
   H(+) + a carboxylated-biotinylated [BCCP dimer] + ADP + phosphate <-> ATP + bicarbonate + a biotinylated [BCCP dimer]  (intracellular)
   Genes: MetaCyc_GHYA_761_MONOMER or MetaCyc_GHYA_4254_MONOMER

99. MNXR22361_i, EC 6.4.1.-
   H(+) + 3-oxo-24-(isopropanoyl)-cholest-4,24-dien-26-oyl-CoA + ADP + phosphate <-> 3-oxo-24-ethyl-cholest-4,24-dien-26-oyl-CoA + ATP + bicarbonate  (intracellular)

100. MNXR62687_i, EC 1.3.99.-
   3-oxo-24-ethyl-cholest-4,24-dien-26-oyl-CoA + AH2 <-> 3-oxo-24-ethyl-cholest-4-en-26-oyl-CoA + an oxidized electron acceptor  (intracellular)

101. MNXR22363_i, EC 6.2.1.-
   2 H(+) + 3-oxo-24-ethyl-cholest-4-en-26-oate + CoA + ATP <-> 3-oxo-24-ethyl-cholest-4-en-26-oyl-CoA + diphosphate(3-) + AMP  (intracellular)

102. MNXR36946_i, EC 3.6.1.19
   H2O + ribonucleoside triphosphate <-> H(+) + diphosphate(3-) + a nucleoside monophosphate  (intracellular)
   Genes: MetaCyc_GHYA_964_MONOMER

103. MNXR61637_i, EC 3.1.11.6
   H2O + single-stranded DNA <-> a single-stranded oligodeoxyribonucleotide + a nucleoside monophosphate  (intracellular)
   Genes: MetaCyc_GHYA_20_MONOMER or MetaCyc_GHYA_4786_MONOMER

104. MNXR61655_i, EC 3.1.26.4
   H2O + a RNA-DNA hybrid <-> DNA + a nucleoside monophosphate  (intracellular)
   Genes: MetaCyc_GHYA_2410_MONOMER or MetaCyc_GHYA_227_MONOMER or MetaCyc_GHYA_4766_MONOMER

105. MNXR37948_i, EC 3.1.11.-
   DNA <-> a nucleoside monophosphate  (intracellular)
   Genes: MetaCyc_GHYA_1782_MONOMER

106. 5'-ribonucleotide phosphohydrolase, EC 3.1.3.31, 3.1.3.5
   H2O + a nucleoside monophosphate <-> ribonucleoside + phosphate  (intracellular)
   Genes: MetaCyc_GHYA_4747_MONOMER

107. MNXR38001_i, EC 3.1.13.5
   a tRNA precursor with a 5' extension and a short 3' extension <-> a tRNA precursor with a 5' extension + a nucleoside monophosphate  (intracellular)

108. MNXR37999_i, EC 2.7.7.56
   ribonucleoside diphosphate + a tRNA precursor with a 5' extension <-> a tRNA precursor with a 5' extension and a short 3' extension + phosphate  (intracellular)

109. MNXR19665_i, EC 3.1.26.5
   a tRNA precursor with a 5' extension and a short 3' extension <-> a single-stranded RNA + a tRNA precursor with a short 3' extension  (intracellular)
   Genes: MetaCyc_GHYA_778_MONOMER

110. MNXR19663_i, EC 3.1.26.3
   RNase III mRNA processing substrate <-> RNase III processing product mRNA + 2 a single-stranded RNA  (intracellular)
   Genes: MetaCyc_GHYA_1612_MONOMER

111. MNXR24308_i, EC 3.1.26.5
   a tRNA precursor with a 5' extension <-> a single-stranded RNA + an uncharged tRNA  (intracellular)

112. MNXR38002_i, EC 3.1.13.5
   a tRNA precursor with a short 3' extension <-> an uncharged tRNA + a nucleoside monophosphate  (intracellular)

113. MNXR38000_i, EC 2.7.7.56
   ribonucleoside diphosphate + an uncharged tRNA <-> a tRNA precursor with a short 3' extension + phosphate  (intracellular)

114. MNXR37944_i, EC 3.1.13.1
   a tRNA precursor with a 5' extension and a long 3' trailer <-> a tRNA precursor with a 5' extension + a nucleoside monophosphate  (intracellular)

115. MNXR37998_i, EC 3.1.13.1
   a tRNA precursor with a 5' extension and a long 3' trailer <-> a tRNA precursor with a 5' extension and a short 3' extension + a nucleoside monophosphate  (intracellular)
   Genes: MetaCyc_GHYA_3922_MONOMER

116. MNXR24313_i, EC 3.1.26.12
   a polycistronic tRNA precursor <-> a tRNA precursor with a 5' extension and a short 3' extension + a polycistronic tRNA precursor  (intracellular)

117. MNXR24306_i, EC 3.1.26.12
   a polycistronic tRNA precursor <-> a polycistronic tRNA precursor + a tRNA precursor with a 5' extension and a long 3' trailer  (intracellular)

118. MNXR62054_i, EC 3.6.1.9
   H2O + a dinucleotide (nucleic acid) <-> 2 H(+) + 2 a nucleoside monophosphate  (intracellular)
   Genes: MetaCyc_GHYA_1582_MONOMER

119. Deoxynucleoside triphosphate:DNA deoxynucleotidyltransferase, EC 2.7.7.31, 2.7.7.49, 2.7.7.7
   2'-deoxyribonucleoside triphosphate + DNA <-> diphosphate(3-) + DNA  (intracellular)
   Genes: MetaCyc_GHYA_2413_MONOMER or MetaCyc_GHYA_5304_MONOMER or MetaCyc_GHYA_5212_MONOMER or MetaCyc_GHYA_138_MONOMER or MetaCyc_GHYA_1950_MONOMER or MetaCyc_GHYA_4849_MONOMER or MetaCyc_GHYA_1782_MONOMER or MetaCyc_GHYA_3259_MONOMER or MetaCyc_GHYA_4307_MONOMER or MetaCyc_GHYA_70_MONOMER or MetaCyc_GHYA_803_MONOMER or MetaCyc_GHYA_1021_MONOMER or MetaCyc_GHYA_1535_MONOMER or MetaCyc_GHYA_3899_MONOMER or MetaCyc_GHYA_3964_MONOMER

120. MNXR61647_i, EC 3.1.21.7
   H2O + DNA <-> a 5'-phospho terminated DNA + a 3'-hydroxy terminated DNA  (intracellular)
   Genes: MetaCyc_GHYA_2955_MONOMER

121. MNXR61738_i, EC 3.2.2.21
   DNA + an alkylated nucleobase <-> an alkylated DNA + H2O  (intracellular)
   Genes: MetaCyc_GHYA_1298_MONOMER